HBEGF
Organism: Sus scrofa
Protein name: Proheparin-binding EGF-like growth factor

Receptors in cell-cell communication lists:
1. CD44: listed by ConnectomeDB2025; inferred from the human pair; PMID 7532176
2. CD9 (CD9 antigen): listed by ConnectomeDB2025; inferred from the human pair; PMID 11735113
3. EGFR: listed by ConnectomeDB2025; inferred from the human pair; PMID 11228164, 12725245, 9135143
4. ERBB2: listed by ConnectomeDB2025; inferred from the human pair; PMID 12958167
5. ERBB3: listed by ConnectomeDB2025; inferred from the human pair; PMID 8626392
6. ERBB4: listed by ConnectomeDB2025; inferred from the human pair; PMID 9135143